# RrC2750_p1 targets (part 1 of 2)

Organism: Raphanus raphanistrum
Source: PlantRegMap
Method: promoter scan with the factor's binding motif, no further support

Genes with the motif in their promoter (4461):
RrC5128_p2, RrC17659_p1, RrC11795_p2, RrC246_p2, RrC25633_p1, RrC5297_p2, RrC13658_p1, RrC3118_p2, RrC6611_p1, RrC1545_p1, RrC5161_p2, RrC19212_p1, RrC25_p5, RrC15406_p1, RrC9454_p1, RrC1579_p2, RrC13062_p1, RrC4461_p1, RrC1454_p7, RrC2087_p2, RrC2713_p6, RrC19125_p1, RrC17653_p1, RrC2832_p1, RrC567_p7,
RrC12803_p2, RrC852_p5, RrC9368_p2, RrC173_p12, RrC2332_p4, RrC16779_p1, RrC4122_p3, RrC5410_p1, RrC2390_p4, RrC2125_p5, RrC380_p14, RrC57_p4, RrC1282_p6, RrC1320_p1, RrC26613_p1, RrC9557_p2, RrC29391_p1, RrC29067_p1, RrC3454_p4, RrC14127_p2, RrC5303_p2, RrC15064_p1, RrC7048_p1, RrC9311_p1, RrC66_p1,
RrC261_p4, RrC124_p1, RrC347_p3, RrC372_p7, RrC896_p1, RrC1303_p2, RrC2536_p2, RrC11541_p2, RrC45208_p1, RrC16490_p1, RrC49_p9, RrC11944_p1, RrC758_p1, RrC121_p6, RrC397_p5, RrC2001_p2, RrC230_p1, RrC10647_p2, RrC358_p4, RrC6798_p4, RrC1342_p3, RrC1308_p4, RrC652_p4, RrC22150_p1, RrC15522_p1,
RrC9731_p1, RrC2203_p2, RrC2576_p4, RrC342_p7, RrC23035_p1, RrC5480_p1, RrC772_p3, RrC568_p6, RrC773_p1, RrC23075_p1, RrC17116_p2, RrC5927_p3, RrC3715_p4, RrC6475_p3, RrC28584_p1, RrC1069_p1, RrC576_p1, RrC2126_p3, RrC4091_p3, RrC2389_p1, RrC8643_p1, RrC575_p9, RrC4677_p1, RrC1083_p1, RrC7423_p1,
RrC15106_p1, RrC14588_p1, RrC4091_p1, RrC8780_p1, RrC5996_p2, RrC11827_p3, RrC8630_p1, RrC13575_p2, RrC12695_p1, RrC2884_p5, RrC4631_p1, RrC2606_p2, RrC7807_p2, RrC5450_p1, RrC2315_p4, RrC8522_p2, RrC1206_p2, RrC9903_p1, RrC11574_p3, RrC18181_p1, RrC23589_p1, RrC27218_p1, RrC17737_p1, RrC5804_p3, RrC20585_p1,
RrC10296_p1, RrC9_p7, RrC2215_p3, RrC7024_p1, RrC7272_p2, RrC8205_p1, RrC2018_p3, RrC13928_p1, RrC434_p5, RrC736_p1, RrC673_p4, RrC2199_p1, RrC188_p7, RrC1455_p1, RrC5349_p1, RrC18255_p2, RrC2935_p3, RrC5865_p1, RrC1364_p5, RrC707_p7, RrC35616_p1, RrC4302_p3, RrC15646_p1, RrC18931_p1, RrC24489_p1,
RrC14711_p1, RrC5781_p2, RrC23087_p1, RrC738_p6, RrC1651_p5, RrC1778_p3, RrC150_p5, RrC5909_p1, RrC13472_p1, RrC2697_p6, RrC1582_p1, RrC7898_p1, RrC4759_p1, RrC20908_p1, RrC3198_p2, RrC1953_p4, RrC2447_p1, RrC4360_p2, RrC25_p4, RrC6416_p1, RrC20854_p1, RrC9145_p1, RrC2083_p2, RrC5358_p1, RrC1982_p2,
RrC1000_p2, RrC1737_p1, RrC8027_p2, RrC3551_p1, RrC2267_p4, RrC7128_p1, RrC377_p9, RrC15818_p1, RrC565_p5, RrC1756_p1, RrC17860_p1, RrC999_p6, RrC12742_p1, RrC21195_p1, RrC8522_p1, RrC5809_p2, RrC7857_p1, RrC6884_p1, RrC1027_p1, RrC2287_p4, RrC102_p4, RrC4761_p3, RrC11_p13, RrC5024_p1, RrC1711_p2,
RrC10259_p2, RrC9094_p1, RrC21317_p1, RrC10330_p1, RrC1585_p2, RrC7482_p1, RrC3672_p4, RrC6805_p1, RrC4898_p3, RrC14216_p1, RrC1337_p5, RrC25550_p1, RrC233_p2, RrC17922_p1, RrC5873_p1, RrC1214_p2, RrC6153_p1, RrC811_p2, RrC12451_p1, RrC22380_p1, RrC4664_p1, RrC1205_p1, RrC32318_p1, RrC14088_p1, RrC2393_p5,
RrC7913_p1, RrC8053_p1, RrC606_p4, RrC2806_p5, RrC1585_p3, RrC4497_p2, RrC10472_p3, RrC15927_p1, RrC24740_p1, RrC1128_p4, RrC12218_p1, RrC538_p4, RrC2102_p4, RrC14269_p1, RrC2806_p2, RrC29922_p1, RrC4979_p1, RrC825_p4, RrC1283_p1, RrC20729_p1, RrC1652_p3, RrC3508_p2, RrC4565_p5, RrC780_p6, RrC14961_p1,
RrC14767_p2, RrC3747_p1, RrC5982_p1, RrC4988_p2, RrC14518_p1, RrC5347_p2, RrC5611_p5, RrC5259_p3, RrC584_p2, RrC8917_p1, RrC2395_p4, RrC20718_p1, RrC2403_p3, RrC32_p8, RrC13602_p1, RrC4554_p2, RrC21826_p1, RrC9791_p2, RrC1067_p6, RrC3361_p3, RrC13239_p1, RrC3761_p1, RrC11587_p2, RrC415_p5, RrC368_p2,
RrC5125_p2, RrC6579_p1, RrC3398_p3, RrC2231_p3, RrC1310_p6, RrC9989_p1, RrC3195_p1, RrC34245_p1, RrC5227_p1, RrC4218_p2, RrC3238_p4, RrC6_p5, RrC27801_p1, RrC26382_p1, RrC259_p4, RrC405_p1, RrC39_p3, RrC6078_p1, RrC32441_p1, RrC3062_p3, RrC1389_p3, RrC198_p6, RrC4422_p1, RrC2511_p2, RrC25594_p1,
RrC3825_p5, RrC11259_p2, RrC6201_p1, RrC10367_p1, RrC10747_p2, RrC13_p6, RrC23120_p1, RrC117_p3, RrC804_p6, RrC33203_p1, RrC630_p7, RrC789_p8, RrC460_p4, RrC13641_p1, RrC380_p10, RrC907_p3, RrC15452_p2, RrC4372_p2, RrC14324_p2, RrC28167_p1, RrC5595_p1, RrC9086_p2, RrC9234_p2, RrC3056_p1, RrC26376_p1,
RrC7962_p1, RrC2412_p3, RrC6655_p3, RrC6468_p1, RrC12835_p1, RrC1962_p1, RrC1038_p5, RrC4782_p3, RrC526_p3, RrC4201_p2, RrC2600_p6, RrC1412_p2, RrC1121_p7, RrC12510_p3, RrC2591_p1, RrC7148_p2, RrC18126_p1, RrC6213_p2, RrC7542_p2, RrC900_p7, RrC811_p5, RrC1768_p3, RrC1548_p1, RrC37158_p1, RrC1516_p6,
RrC1739_p5, RrC10405_p1, RrC22251_p1, RrC1366_p4, RrC4870_p1, RrC4378_p1, RrC4798_p1, RrC9271_p1, RrC6015_p2, RrC3766_p2, RrC492_p9, RrC8067_p2, RrC2458_p6, RrC5112_p2, RrC2356_p2, RrC2502_p1, RrC6461_p3, RrC6579_p2, RrC6307_p1, RrC17325_p1, RrC7996_p1, RrC8360_p1, RrC7081_p1, RrC10929_p3, RrC1563_p3,
RrC11320_p4, RrC12283_p3, RrC16992_p1, RrC1073_p2, RrC842_p10, RrC922_p1, RrC3809_p4, RrC5130_p1, RrC160_p5, RrC14929_p1, RrC7765_p3, RrC1742_p7, RrC1972_p1, RrC836_p7, RrC23081_p1, RrC5323_p3, RrC4303_p3, RrC356_p2, RrC734_p1, RrC12511_p2, RrC8866_p1, RrC1476_p2, RrC28482_p1, RrC11993_p2, RrC9715_p3,
RrC1887_p1, RrC1569_p2, RrC1344_p4, RrC272_p7, RrC4393_p3, RrC9262_p4, RrC23_p13, RrC4586_p2, RrC14123_p2, RrC26765_p1, RrC11311_p1, RrC6733_p2, RrC21465_p1, RrC5857_p1, RrC3919_p2, RrC7186_p1, RrC2993_p2, RrC2520_p3, RrC3178_p2, RrC10700_p2, RrC18805_p1, RrC15380_p2, RrC9331_p1, RrC4885_p3, RrC5201_p1,
RrC30397_p1, RrC2292_p6, RrC11795_p1, RrC24691_p1, RrC228_p10, RrC5854_p5, RrC501_p4, RrC14763_p2, RrC12396_p2, RrC2141_p3, RrC144_p5, RrC9188_p1, RrC126_p7, RrC684_p5, RrC8535_p2, RrC15_p15, RrC4505_p2, RrC33619_p1, RrC7580_p1, RrC4612_p3, RrC3944_p2, RrC8111_p1, RrC4001_p1, RrC1233_p7, RrC15590_p1,
RrC2615_p1, RrC2354_p2, RrC235_p2, RrC487_p1, RrC49599_p1, RrC684_p3, RrC6409_p2, RrC1746_p3, RrC2716_p1, RrC826_p5, RrC2397_p4, RrC2068_p4, RrC948_p2, RrC12614_p1, RrC40144_p1, RrC138_p2, RrC684_p4, RrC559_p7, RrC8057_p2, RrC21592_p1, RrC307_p9, RrC4906_p1, RrC2108_p4, RrC11812_p1, RrC1746_p1,
RrC2746_p2, RrC12549_p2, RrC855_p3, RrC1281_p5, RrC6965_p2, RrC400_p4, RrC5999_p1, RrC17136_p1, RrC6082_p1, RrC1760_p1, RrC7765_p1, RrC8295_p1, RrC2875_p2, RrC19348_p1, RrC40181_p1, RrC2793_p1, RrC3277_p1, RrC69_p3, RrC1941_p3, RrC6932_p2, RrC12199_p2, RrC40223_p1, RrC9122_p1, RrC1217_p5, RrC17801_p1,
RrC2673_p2, RrC1307_p7, RrC2944_p2, RrC629_p9, RrC12033_p3, RrC19721_p2, RrC33670_p1, RrC17048_p1, RrC46850_p1, RrC24360_p1, RrC131_p6, RrC5216_p1, RrC2584_p2, RrC35368_p1, RrC42_p4, RrC30304_p1, RrC25592_p1, RrC15209_p1, RrC5687_p1, RrC3347_p3, RrC4758_p2, RrC13126_p1, RrC220_p7, RrC16090_p1, RrC4400_p1,
RrC1884_p6, RrC2316_p3, RrC776_p6, RrC110_p4, RrC8465_p3, RrC7796_p1, RrC12988_p1, RrC8806_p1, RrC250_p6, RrC495_p2, RrC6877_p1, RrC45076_p1, RrC947_p4, RrC286_p9, RrC5535_p1, RrC24061_p1, RrC12036_p1, RrC20235_p1, RrC3519_p1, RrC328_p1, RrC864_p2, RrC3264_p1, RrC1803_p1, RrC9_p4, RrC5286_p2,
RrC4199_p3, RrC1334_p6, RrC23067_p1, RrC4141_p2, RrC2907_p1, RrC5752_p2, RrC1088_p5, RrC7326_p1, RrC29517_p1, RrC35913_p1, RrC8785_p1, RrC4599_p1, RrC14297_p1, RrC10214_p2, RrC25018_p1, RrC2614_p5, RrC6465_p1, RrC1778_p1, RrC12333_p2, RrC3439_p1, RrC1534_p3, RrC25908_p1, RrC1168_p1, RrC12021_p1, RrC8898_p1,
RrC31307_p1, RrC7753_p1, RrC18312_p2, RrC1950_p2, RrC1815_p5, RrC9550_p2, RrC22913_p1, RrC6409_p3, RrC1184_p3, RrC1412_p3, RrC1664_p3, RrC5315_p4, RrC8516_p1, RrC2504_p2, RrC19905_p1, RrC1592_p1, RrC261_p7, RrC370_p6, RrC10490_p1, RrC34301_p1, RrC3690_p2, RrC2612_p1, RrC14072_p1, RrC8888_p6, RrC21704_p2,
RrC25533_p2, RrC6478_p2, RrC25463_p1, RrC14437_p3, RrC1184_p4, RrC1492_p3, RrC791_p3, RrC13663_p1, RrC10136_p1, RrC17005_p1, RrC13208_p2, RrC2075_p3, RrC6068_p1, RrC3513_p2, RrC716_p4, RrC7017_p3, RrC16687_p1, RrC55_p11, RrC1712_p5, RrC2036_p2, RrC9587_p1, RrC527_p6, RrC2786_p3, RrC5877_p1, RrC34307_p1,
RrC16792_p2, RrC23368_p1, RrC629_p8, RrC933_p8, RrC7189_p1, RrC6899_p2, RrC45_p1, RrC34824_p1, RrC6180_p4, RrC116_p6, RrC16865_p1, RrC2133_p2, RrC1851_p2, RrC202_p1, RrC1657_p3, RrC22994_p1, RrC10723_p1, RrC1046_p5, RrC7265_p2, RrC15458_p1, RrC137_p9, RrC5648_p2, RrC946_p4, RrC5157_p3, RrC4482_p1,
RrC1188_p1, RrC1372_p6, RrC5795_p3, RrC4286_p2, RrC5342_p1, RrC6799_p1, RrC27732_p1, RrC34630_p1, RrC731_p4, RrC1177_p1, RrC4958_p1, RrC269_p1, RrC41145_p1, RrC2413_p3, RrC15544_p1, RrC6584_p2, RrC9692_p1, RrC12868_p1, RrC928_p4, RrC15962_p1, RrC16125_p1, RrC3653_p1, RrC637_p4, RrC552_p3, RrC397_p4,
RrC1005_p2, RrC8434_p2, RrC2295_p3, RrC1033_p1, RrC5009_p2, RrC14090_p1, RrC1498_p1, RrC138_p8, RrC24723_p1, RrC8948_p1, RrC4723_p2, RrC1241_p2, RrC10890_p3, RrC19320_p1, RrC5504_p1, RrC3755_p2, RrC1432_p5, RrC5958_p1, RrC1026_p3, RrC289_p2, RrC23190_p1, RrC4663_p7, RrC8309_p2, RrC2599_p2, RrC9_p8,
RrC4856_p2, RrC404_p4, RrC3114_p4, RrC291_p4, RrC27015_p2, RrC2002_p4, RrC340_p9, RrC10090_p1, RrC754_p8, RrC1756_p2, RrC3062_p2, RrC7781_p3, RrC17518_p2, RrC46531_p1, RrC1561_p2, RrC10445_p1, RrC9916_p2, RrC61_p3, RrC4283_p1, RrC1388_p3, RrC4845_p1, RrC1282_p3, RrC6849_p2, RrC654_p1, RrC2086_p3,
RrC884_p4, RrC21220_p1, RrC23567_p1, RrC1061_p3, RrC913_p1, RrC380_p9, RrC564_p2, RrC418_p6, RrC5895_p1, RrC55_p4, RrC16479_p2, RrC33157_p1, RrC1196_p4, RrC331_p5, RrC40370_p1, RrC415_p2, RrC7274_p1, RrC5421_p2, RrC7404_p2, RrC28669_p1, RrC20098_p1, RrC4462_p3, RrC2691_p1, RrC47807_p1, RrC3939_p1,
RrC625_p3, RrC7814_p2, RrC8820_p2, RrC10720_p1, RrC364_p3, RrC2608_p2, RrC1697_p3, RrC1051_p5, RrC245_p5, RrC5341_p3, RrC345_p2, RrC7261_p4, RrC9295_p2, RrC11865_p1, RrC8991_p1, RrC22067_p1, RrC4187_p1, RrC3785_p2, RrC907_p1, RrC5295_p2, RrC1755_p5, RrC14489_p2, RrC296_p4, RrC353_p3, RrC1167_p5,
RrC8983_p2, RrC7899_p1, RrC27623_p1, RrC83_p6, RrC23672_p2, RrC4414_p3, RrC879_p4, RrC41836_p1, RrC2935_p4, RrC2884_p2, RrC1441_p1, RrC11713_p1, RrC1516_p5, RrC158_p5, RrC6240_p2, RrC12379_p1, RrC22491_p1, RrC1088_p1, RrC15407_p1, RrC1427_p3, RrC2636_p5, RrC625_p6, RrC10521_p3, RrC5392_p2, RrC2364_p3,
RrC14736_p1, RrC4061_p3, RrC16_p7, RrC4044_p2, RrC1491_p2, RrC11938_p1, RrC336_p1, RrC328_p4, RrC20249_p1, RrC2259_p5, RrC1588_p1, RrC9350_p1, RrC6073_p2, RrC1014_p2, RrC6631_p1, RrC912_p4, RrC3450_p2, RrC11_p10, RrC5799_p2, RrC7516_p2, RrC17024_p1, RrC4673_p2, RrC3686_p2, RrC2759_p3, RrC4402_p3,
RrC768_p3, RrC538_p7, RrC16115_p1, RrC621_p2, RrC437_p1, RrC15235_p1, RrC24742_p1, RrC9861_p1, RrC4022_p1, RrC2341_p3, RrC2090_p1, RrC8044_p1, RrC5200_p1, RrC1654_p3, RrC7858_p1, RrC23550_p1, RrC2484_p1, RrC11232_p1, RrC308_p6, RrC3891_p1, RrC611_p6, RrC5235_p3, RrC2074_p5, RrC10298_p2, RrC17600_p1,
RrC5792_p2, RrC643_p1, RrC49544_p1, RrC12_p12, RrC16110_p1, RrC8981_p1, RrC16550_p2, RrC3984_p1, RrC3804_p5, RrC41383_p1, RrC6667_p3, RrC203_p2, RrC5522_p1, RrC17333_p3, RrC16336_p1, RrC9695_p3, RrC8334_p1, RrC24979_p1, RrC321_p6, RrC304_p3, RrC4218_p3, RrC3288_p3, RrC7357_p1, RrC5845_p1, RrC1254_p1,
RrC3962_p2, RrC1308_p7, RrC547_p3, RrC26591_p1, RrC31193_p2, RrC182_p4, RrC1542_p1, RrC7714_p2, RrC524_p5, RrC121_p3, RrC533_p7, RrC4188_p2, RrC3153_p6, RrC26123_p1, RrC3790_p1, RrC3047_p3, RrC2793_p2, RrC167_p8, RrC1946_p4, RrC4471_p2, RrC7138_p1, RrC10028_p1, RrC10665_p1, RrC3548_p1, RrC17737_p2,
RrC272_p2, RrC27524_p1, RrC2404_p2, RrC396_p6, RrC12555_p1, RrC9585_p1, RrC801_p4, RrC4780_p1, RrC7_p9, RrC1693_p3, RrC33983_p1, RrC1135_p1, RrC24521_p1, RrC1235_p4, RrC3089_p1, RrC20502_p1, RrC357_p8, RrC13862_p2, RrC13419_p1, RrC8531_p1, RrC4447_p2, RrC17712_p1, RrC847_p5, RrC9775_p2, RrC11510_p1,
RrC1179_p2, RrC563_p2, RrC823_p5, RrC4970_p2, RrC7_p12, RrC1130_p5, RrC5703_p2, RrC8437_p1, RrC8043_p2, RrC14309_p1, RrC46182_p1, RrC37_p8, RrC14488_p2, RrC71_p1, RrC3337_p1, RrC4137_p1, RrC157_p1, RrC13350_p1, RrC13886_p2, RrC3561_p4, RrC10457_p1, RrC1795_p1, RrC2218_p3, RrC2498_p3, RrC158_p6,
RrC5585_p3, RrC7580_p2, RrC20029_p2, RrC23776_p1, RrC1660_p4, RrC472_p6, RrC2671_p4, RrC9788_p1, RrC13000_p3, RrC3335_p2, RrC596_p3, RrC51619_p1, RrC6105_p1, RrC716_p2, RrC9253_p1, RrC660_p1, RrC622_p2, RrC21414_p1, RrC3110_p1, RrC2576_p5, RrC845_p5, RrC8105_p1, RrC1197_p5, RrC4410_p2, RrC4566_p1,
RrC2003_p6, RrC1035_p3, RrC1311_p3, RrC53544_p1, RrC3779_p1, RrC862_p5, RrC639_p2, RrC4587_p1, RrC9621_p1, RrC4225_p1, RrC554_p7, RrC3333_p3, RrC6106_p2, RrC5178_p2, RrC594_p1, RrC17234_p1, RrC1534_p4, RrC18296_p1, RrC451_p4, RrC11039_p2, RrC22202_p1, RrC20018_p1, RrC9454_p2, RrC1029_p1, RrC2092_p5,
RrC72_p2, RrC1818_p2, RrC11681_p1, RrC7_p8, RrC4506_p1, RrC11614_p1, RrC8152_p1, RrC12106_p2, RrC514_p5, RrC600_p6, RrC8594_p1, RrC428_p3, RrC5421_p3, RrC14970_p1, RrC6009_p2, RrC5721_p2, RrC11885_p2, RrC739_p6, RrC3601_p5, RrC3044_p2, RrC9957_p2, RrC2647_p3, RrC6617_p1, RrC218_p1, RrC913_p4,
RrC131_p8, RrC10630_p1, RrC11202_p2, RrC3702_p1, RrC10345_p1, RrC909_p1, RrC6195_p3, RrC9267_p1, RrC47_p9, RrC7770_p2, RrC1573_p1, RrC492_p2, RrC791_p4, RrC26138_p1, RrC371_p1, RrC2776_p1, RrC9588_p1, RrC2731_p1, RrC1797_p1, RrC6261_p2, RrC10679_p1, RrC21_p5, RrC15928_p1, RrC25365_p1, RrC13969_p2,
RrC345_p12, RrC19747_p1, RrC1345_p2, RrC4270_p3, RrC17983_p2, RrC21561_p1, RrC20866_p1, RrC10727_p1, RrC1444_p2, RrC4663_p5, RrC13891_p2, RrC3114_p3, RrC2298_p2, RrC1642_p4, RrC1472_p4, RrC3173_p3, RrC674_p5, RrC360_p6, RrC3679_p3, RrC60_p4, RrC25_p1, RrC33973_p1, RrC21801_p1, RrC2579_p2, RrC2102_p3,
RrC92_p4, RrC3559_p3, RrC6370_p1, RrC30928_p1, RrC6246_p3, RrC4480_p1, RrC4904_p5, RrC3771_p1, RrC682_p2, RrC307_p1, RrC5147_p2, RrC40_p10, RrC111_p10, RrC4457_p1, RrC2848_p3, RrC3809_p3, RrC3312_p2, RrC21279_p1, RrC2938_p3, RrC4037_p2, RrC2962_p1, RrC16604_p1, RrC576_p3, RrC25204_p1, RrC6188_p1,
RrC10181_p1, RrC776_p2, RrC5160_p3, RrC2378_p4, RrC28768_p1, RrC5533_p1, RrC1018_p2, RrC8427_p2, RrC2433_p3, RrC1019_p2, RrC3435_p2, RrC40946_p1, RrC87_p10, RrC465_p7, RrC8247_p3, RrC13_p11, RrC17816_p2, RrC69_p1, RrC17665_p1, RrC4724_p1, RrC8736_p1, RrC5408_p2, RrC21301_p2, RrC9379_p1, RrC1857_p5,
RrC3657_p2, RrC11_p12, RrC5511_p2, RrC3144_p4, RrC2744_p1, RrC5107_p1, RrC4728_p1, RrC3273_p3, RrC8309_p1, RrC6039_p1, RrC160_p4, RrC4494_p1, RrC257_p10, RrC720_p2, RrC17834_p1, RrC4382_p5, RrC7525_p1, RrC40_p7, RrC1956_p6, RrC3058_p1, RrC600_p7, RrC3722_p2, RrC8777_p2, RrC4700_p2, RrC18497_p1,
RrC12182_p2, RrC18955_p1, RrC467_p3, RrC164_p6, RrC137_p4, RrC2828_p3, RrC17511_p1, RrC2001_p5, RrC10079_p5, RrC11037_p1, RrC10642_p1, RrC8813_p2, RrC6195_p2, RrC393_p3, RrC376_p4, RrC8077_p2, RrC4436_p1, RrC1445_p2, RrC6833_p1, RrC6400_p1, RrC723_p1, RrC1361_p2, RrC52_p7, RrC227_p3, RrC1583_p3,
RrC6511_p2, RrC364_p4, RrC10260_p1, RrC4439_p2, RrC1366_p3, RrC8819_p1, RrC18425_p2, RrC809_p5, RrC3105_p3, RrC12792_p1, RrC13134_p1, RrC10883_p2, RrC86_p10, RrC2956_p2, RrC2935_p6, RrC2944_p1, RrC525_p4, RrC8219_p1, RrC11741_p2, RrC21897_p1, RrC3906_p3, RrC16312_p1, RrC233_p4, RrC11980_p1, RrC47_p10,
RrC9910_p1, RrC2058_p1, RrC340_p1, RrC3986_p1, RrC753_p3, RrC54988_p1, RrC31916_p1, RrC84_p1, RrC7678_p1, RrC4395_p1, RrC3758_p2, RrC13900_p1, RrC2945_p3, RrC1678_p3, RrC657_p1, RrC851_p1, RrC2426_p1, RrC2281_p2, RrC15025_p2, RrC1198_p5, RrC10194_p2, RrC388_p1, RrC22120_p1, RrC1981_p5, RrC7921_p1,
RrC153_p2, RrC4976_p1, RrC767_p4, RrC6_p3, RrC6691_p2, RrC7687_p1, RrC1351_p6, RrC737_p3, RrC565_p7, RrC2055_p7, RrC11618_p1, RrC6071_p2, RrC9926_p1, RrC1133_p1, RrC715_p3, RrC451_p9, RrC7886_p1, RrC2829_p3, RrC15786_p1, RrC685_p7, RrC610_p2, RrC8749_p2, RrC3640_p3, RrC2620_p3, RrC6204_p2,
RrC29285_p1, RrC15176_p1, RrC1543_p1, RrC1095_p3, RrC397_p3, RrC390_p6, RrC4497_p1, RrC1095_p4, RrC7167_p2, RrC198_p10, RrC46746_p1, RrC1326_p2, RrC34928_p1, RrC13016_p1, RrC3545_p3, RrC66_p5, RrC3077_p3, RrC3338_p2, RrC6508_p4, RrC320_p4, RrC5110_p2, RrC1750_p1, RrC24713_p1, RrC1244_p3, RrC22060_p2,
RrC965_p4, RrC17_p5, RrC8776_p1, RrC3955_p3, RrC298_p4, RrC4119_p2, RrC36567_p1, RrC6642_p3, RrC987_p5, RrC3725_p1, RrC9428_p1, RrC12468_p1, RrC15477_p1, RrC7873_p1, RrC3351_p4, RrC4917_p3, RrC845_p1, RrC2016_p1, RrC2685_p1, RrC3381_p2, RrC1217_p6, RrC1220_p5, RrC1085_p4, RrC3876_p1, RrC10101_p1,
RrC3183_p1, RrC2108_p2, RrC12165_p1, RrC5086_p2, RrC7303_p4, RrC18429_p1, RrC944_p5, RrC156_p15, RrC174_p8, RrC13385_p2, RrC6770_p1, RrC55_p10, RrC3657_p1, RrC28815_p1, RrC3181_p2, RrC5007_p2, RrC30030_p1, RrC1165_p6, RrC7837_p2, RrC4933_p1, RrC829_p1, RrC21973_p1, RrC27111_p1, RrC18884_p1, RrC6873_p1,
RrC19442_p1, RrC1798_p3, RrC34066_p1, RrC8564_p3, RrC14827_p2, RrC2973_p4, RrC48_p2, RrC163_p6, RrC313_p11, RrC6463_p3, RrC807_p1, RrC5306_p3, RrC9328_p2, RrC1159_p3, RrC1774_p3, RrC1731_p4, RrC1620_p3, RrC8255_p1, RrC2713_p5, RrC12661_p1, RrC4962_p1, RrC5793_p2, RrC11136_p1, RrC1049_p1, RrC1647_p2,
RrC24376_p1, RrC11578_p1, RrC8672_p1, RrC1985_p1, RrC6790_p1, RrC16517_p1, RrC7516_p1, RrC21980_p1, RrC8140_p1, RrC18003_p1, RrC41997_p1, RrC497_p5, RrC2651_p1, RrC825_p2, RrC908_p5, RrC6186_p2, RrC6870_p2, RrC4716_p3, RrC4958_p5, RrC705_p2, RrC343_p5, RrC2902_p3, RrC7859_p1, RrC1757_p4, RrC411_p3,
RrC337_p3, RrC2315_p6, RrC6323_p1, RrC28388_p1, RrC38182_p1, RrC694_p2, RrC13650_p1, RrC7918_p1, RrC9774_p2, RrC8320_p3, RrC7837_p1, RrC3918_p1, RrC4673_p1, RrC1951_p2, RrC11835_p1, RrC11494_p2, RrC2293_p3, RrC996_p1, RrC9429_p2, RrC430_p6, RrC26286_p1, RrC21836_p1, RrC3072_p1, RrC6160_p2, RrC2744_p2,
RrC908_p6, RrC13721_p1, RrC1297_p3, RrC37967_p1, RrC48312_p1, RrC14827_p1, RrC616_p3, RrC21948_p1, RrC2893_p3, RrC15755_p1, RrC962_p3, RrC9978_p1, RrC1757_p5, RrC517_p3, RrC1990_p1, RrC33500_p1, RrC70_p8, RrC2650_p4, RrC16267_p1, RrC2113_p3, RrC5379_p3, RrC26647_p1, RrC4529_p5, RrC233_p5, RrC7_p11,
RrC2482_p3, RrC27015_p1, RrC1708_p3, RrC47211_p1, RrC943_p5, RrC11448_p1, RrC312_p4, RrC4755_p1, RrC1271_p2, RrC16301_p1, RrC497_p4, RrC604_p5, RrC655_p6, RrC7220_p1, RrC7555_p1, RrC2172_p3, RrC14656_p1, RrC5237_p1, RrC700_p1, RrC507_p2, RrC3341_p1, RrC523_p4, RrC16769_p1, RrC2697_p1, RrC13554_p1,
RrC958_p4, RrC529_p4, RrC14648_p1, RrC6292_p1, RrC6039_p2, RrC7133_p2, RrC2914_p1, RrC354_p3, RrC266_p3, RrC671_p4, RrC15145_p1, RrC5598_p4, RrC7127_p2, RrC15748_p2, RrC17_p10, RrC6259_p2, RrC8058_p1, RrC790_p5, RrC6456_p2, RrC20112_p2, RrC597_p4, RrC9068_p1, RrC2877_p1, RrC946_p6, RrC1468_p1,
RrC25792_p1, RrC31271_p1, RrC238_p4, RrC958_p6, RrC16621_p1, RrC1530_p1, RrC6439_p3, RrC5490_p1, RrC9525_p1, RrC5966_p1, RrC8351_p3, RrC5326_p1, RrC1594_p3, RrC20109_p1, RrC4470_p1, RrC3733_p2, RrC5199_p2, RrC779_p7, RrC275_p1, RrC28453_p1, RrC6097_p2, RrC2313_p4, RrC6099_p1, RrC3283_p1, RrC28988_p1,
RrC10536_p1, RrC7266_p1, RrC1128_p6, RrC7531_p3, RrC4309_p1, RrC8466_p2, RrC20241_p1, RrC4683_p2, RrC506_p7, RrC1365_p3, RrC3911_p1, RrC12367_p1, RrC223_p1, RrC3120_p2, RrC12181_p1, RrC1_p16, RrC464_p6, RrC5604_p1, RrC174_p7, RrC4408_p2, RrC4109_p2, RrC6288_p2, RrC921_p4, RrC154_p9, RrC1092_p2,
RrC3696_p2, RrC14741_p2, RrC1049_p6, RrC9312_p1, RrC324_p7, RrC61_p5, RrC4577_p8, RrC7681_p1, RrC21262_p1, RrC289_p7, RrC2959_p3, RrC21319_p1, RrC18878_p1, RrC8464_p1, RrC12102_p1, RrC4270_p6, RrC1086_p2, RrC16466_p2, RrC213_p8, RrC8741_p2, RrC3693_p1, RrC11553_p1, RrC106_p3, RrC1093_p3, RrC6929_p2,
RrC1887_p4, RrC29360_p1, RrC5810_p1, RrC3998_p3, RrC28205_p1, RrC7031_p1, RrC14659_p1, RrC179_p4, RrC3822_p1, RrC1051_p4, RrC5995_p1, RrC13_p10, RrC396_p11, RrC10864_p2, RrC3554_p1, RrC2796_p4, RrC7016_p1, RrC5400_p3, RrC4_p23, RrC26_p11, RrC2333_p3, RrC713_p4, RrC1229_p3, RrC2240_p3, RrC3956_p3,
RrC8358_p2, RrC5148_p2, RrC26352_p1, RrC27658_p1, RrC9908_p2, RrC16328_p1, RrC8000_p1, RrC937_p8, RrC28757_p2, RrC10654_p2, RrC2321_p3, RrC5740_p2, RrC27369_p1, RrC13510_p1, RrC306_p7, RrC8561_p2, RrC6568_p1, RrC1643_p1, RrC10747_p1, RrC1992_p2, RrC4198_p2, RrC6537_p1, RrC10706_p2, RrC5424_p1, RrC6480_p2,
RrC7604_p1, RrC4491_p3, RrC5793_p3, RrC821_p2, RrC6683_p1, RrC1097_p3, RrC5664_p1, RrC1719_p4, RrC5795_p2, RrC6324_p1, RrC484_p10, RrC58191_p1, RrC8815_p2, RrC830_p2, RrC7309_p2, RrC693_p5, RrC3550_p1, RrC876_p3, RrC3259_p2, RrC20413_p1, RrC2418_p3, RrC8923_p2, RrC1321_p3, RrC6560_p1, RrC6225_p2,
RrC26685_p2, RrC4574_p1, RrC8150_p2, RrC25231_p1, RrC3253_p3, RrC21645_p1, RrC40156_p1, RrC1311_p1, RrC3952_p3, RrC11112_p3, RrC16917_p1, RrC2096_p4, RrC7849_p1, RrC2100_p4, RrC23137_p1, RrC3530_p2, RrC24893_p1, RrC9389_p1, RrC623_p5, RrC636_p4, RrC1132_p2, RrC14531_p1, RrC19222_p1, RrC2952_p1, RrC9392_p1,
RrC23764_p1, RrC27727_p1, RrC962_p4, RrC10506_p1, RrC8416_p2, RrC10895_p1, RrC10666_p1, RrC4764_p2, RrC2871_p1, RrC419_p5, RrC555_p7, RrC359_p4, RrC10348_p1, RrC2004_p2, RrC1959_p4, RrC9602_p1, RrC1149_p3, RrC7659_p2, RrC15700_p1, RrC13812_p2, RrC15635_p1, RrC9865_p3, RrC250_p3, RrC2376_p2, RrC4103_p1,
RrC1077_p4, RrC89_p10, RrC5457_p1, RrC860_p3, RrC7597_p2, RrC647_p7, RrC4346_p3, RrC3413_p2, RrC20701_p1, RrC21883_p1, RrC208_p5, RrC894_p6, RrC742_p3, RrC14731_p1, RrC13338_p3, RrC2234_p3, RrC783_p2, RrC8994_p1, RrC10678_p1, RrC434_p3, RrC14077_p1, RrC688_p6, RrC7303_p1, RrC5582_p1, RrC793_p3,
RrC1375_p3, RrC2924_p3, RrC9262_p2, RrC28968_p1, RrC1189_p1, RrC1117_p1, RrC817_p5, RrC2266_p2, RrC3937_p1, RrC310_p9, RrC57_p1, RrC22257_p1, RrC1273_p2, RrC7304_p2, RrC37965_p1, RrC3995_p4, RrC6094_p3, RrC14285_p1, RrC13149_p2, RrC12401_p1, RrC33064_p1, RrC427_p3, RrC636_p6, RrC6084_p1, RrC2407_p5,
RrC2972_p5, RrC8574_p1, RrC3375_p2, RrC1477_p1, RrC28226_p1, RrC629_p6, RrC1000_p1, RrC30427_p1, RrC6267_p1, RrC3341_p5, RrC4028_p2, RrC2779_p2, RrC3066_p4, RrC6768_p1, RrC5760_p2, RrC2131_p2, RrC12223_p2, RrC225_p3, RrC10408_p1, RrC26547_p1, RrC740_p4, RrC271_p2, RrC13595_p2, RrC4949_p3, RrC2300_p4,
RrC1931_p1, RrC29242_p1, RrC224_p6, RrC33366_p1, RrC17316_p1, RrC5984_p1, RrC14104_p2, RrC1317_p4, RrC29602_p1, RrC884_p3, RrC1100_p3, RrC715_p1, RrC8242_p1, RrC375_p4, RrC17208_p1, RrC1190_p2, RrC6737_p3, RrC9715_p1, RrC8815_p1, RrC438_p5, RrC1523_p2, RrC568_p2, RrC199_p4, RrC1531_p6, RrC1927_p1,
RrC4760_p2, RrC10510_p1, RrC16193_p2, RrC6610_p1, RrC87_p9, RrC4651_p1, RrC11579_p1, RrC27323_p1, RrC4649_p4, RrC713_p3, RrC549_p2, RrC29074_p1, RrC2383_p2, RrC3605_p3, RrC76_p1, RrC8218_p3, RrC15661_p1, RrC7248_p3, RrC6361_p3, RrC7008_p1, RrC6851_p1, RrC5988_p3, RrC2041_p3, RrC543_p5, RrC3230_p1,
RrC784_p2, RrC4030_p4, RrC1315_p3, RrC2298_p1, RrC39240_p1, RrC4226_p2, RrC660_p7, RrC6790_p2, RrC1268_p4, RrC26860_p1, RrC14656_p2, RrC4846_p1, RrC257_p1, RrC22509_p1, RrC5699_p2, RrC919_p3, RrC4966_p1, RrC7261_p3, RrC2047_p5, RrC3177_p4, RrC12506_p2, RrC38805_p1, RrC332_p5, RrC72_p1, RrC1147_p2,
RrC3359_p2, RrC17743_p1, RrC16992_p2, RrC2253_p1, RrC10824_p1, RrC4356_p1, RrC15515_p1, RrC5199_p1, RrC6712_p2, RrC1282_p5, RrC1572_p3, RrC2381_p2, RrC12151_p1, RrC18398_p1, RrC3747_p2, RrC4096_p3, RrC27070_p1, RrC454_p2, RrC22069_p1, RrC19687_p1, RrC11220_p1, RrC2954_p1, RrC3531_p1, RrC7978_p4, RrC584_p10,
RrC10998_p3, RrC2562_p2, RrC482_p2, RrC33718_p1, RrC417_p2, RrC3258_p2, RrC16619_p2, RrC31273_p1, RrC267_p7, RrC16705_p2, RrC42_p2, RrC46_p3, RrC2_p12, RrC35638_p1, RrC6374_p1, RrC429_p5, RrC51575_p1, RrC4812_p3, RrC3796_p4, RrC1525_p5, RrC481_p3, RrC828_p3, RrC14146_p2, RrC2630_p2, RrC1148_p4,
RrC793_p4, RrC4195_p5, RrC4097_p3, RrC1077_p3, RrC15589_p1, RrC292_p5, RrC294_p1, RrC9881_p2, RrC6394_p1, RrC2409_p4, RrC1347_p1, RrC24333_p1, RrC5167_p3, RrC11712_p1, RrC7919_p1, RrC3020_p2, RrC8905_p2, RrC16292_p1, RrC1359_p2, RrC2003_p3, RrC13866_p1, RrC6459_p1, RrC6751_p2, RrC597_p5, RrC4712_p1,
RrC23904_p1, RrC161_p5, RrC7730_p2, RrC4817_p3, RrC111_p3, RrC8_p12, RrC4660_p1, RrC48_p17, RrC16977_p1, RrC29_p2, RrC5963_p1, RrC128_p4, RrC4196_p1, RrC394_p3, RrC3846_p2, RrC1477_p6, RrC2107_p3, RrC3743_p1, RrC1352_p2, RrC5645_p1, RrC23889_p1, RrC11838_p1, RrC6670_p3, RrC4195_p1, RrC3731_p2,
RrC4443_p1, RrC2474_p2, RrC500_p6, RrC27014_p1, RrC392_p7, RrC8346_p1, RrC1682_p5, RrC18_p2, RrC16657_p1, RrC2432_p3, RrC42_p8, RrC25931_p1, RrC34573_p1, RrC13606_p1, RrC38_p14, RrC4548_p2, RrC10405_p2, RrC5274_p2, RrC2990_p3, RrC11700_p1, RrC1824_p2, RrC8_p13, RrC530_p1, RrC18458_p1, RrC1198_p6,
RrC824_p6, RrC20317_p1, RrC4426_p1, RrC23642_p1, RrC2906_p4, RrC6508_p3, RrC11100_p1, RrC1682_p6, RrC3441_p2, RrC513_p4, RrC34946_p1, RrC3391_p4, RrC7472_p2, RrC5385_p1, RrC3176_p1, RrC2979_p2, RrC777_p7, RrC214_p6, RrC30411_p1, RrC733_p2, RrC1735_p1, RrC3465_p4, RrC728_p4, RrC3959_p1, RrC1020_p1,
RrC3945_p3, RrC8545_p1, RrC237_p4, RrC4782_p1, RrC6026_p1, RrC1145_p2, RrC574_p5, RrC9359_p1, RrC2188_p1, RrC5839_p1, RrC561_p4, RrC18649_p1, RrC1590_p1, RrC12771_p1, RrC753_p2, RrC17472_p1, RrC15658_p1, RrC3811_p3, RrC32744_p1, RrC2193_p2, RrC3666_p4, RrC13677_p2, RrC5306_p2, RrC4724_p3, RrC4596_p1,
RrC1642_p2, RrC4349_p1, RrC14287_p2, RrC11510_p2, RrC13261_p3, RrC16086_p1, RrC117_p1, RrC1795_p4, RrC4661_p3, RrC13874_p1, RrC1183_p1, RrC936_p7, RrC16461_p1, RrC14178_p1, RrC650_p8, RrC24569_p1, RrC138_p7, RrC46136_p1, RrC1214_p1, RrC5783_p1, RrC5283_p3, RrC1328_p6, RrC10733_p1, RrC6337_p1, RrC13029_p1,
RrC283_p7, RrC34632_p1, RrC916_p4, RrC8720_p1, RrC4893_p1, RrC26108_p1, RrC353_p7, RrC21704_p1, RrC7817_p2, RrC31098_p1, RrC11248_p1, RrC5927_p1, RrC28046_p1, RrC8943_p2, RrC328_p8, RrC943_p4, RrC11205_p2, RrC1182_p1, RrC1620_p2, RrC2183_p1, RrC9048_p1, RrC10438_p2, RrC1431_p4, RrC809_p3, RrC18135_p1,
RrC82_p3, RrC2222_p4, RrC2604_p3, RrC19829_p1, RrC1372_p2, RrC1124_p2, RrC10038_p1, RrC23553_p1, RrC281_p6, RrC385_p9, RrC3457_p4, RrC454_p4, RrC21253_p1, RrC6639_p2, RrC3071_p6, RrC23761_p1, RrC11658_p1, RrC7780_p1, RrC1363_p4, RrC210_p12, RrC137_p7, RrC215_p1, RrC623_p1, RrC67_p7, RrC23925_p1,
RrC21540_p1, RrC4416_p4, RrC893_p4, RrC319_p3, RrC10585_p2, RrC13825_p2, RrC6257_p3, RrC11010_p1, RrC1037_p5, RrC8755_p1, RrC29633_p1, RrC1042_p2, RrC20498_p1, RrC7037_p2, RrC3406_p2, RrC4468_p3, RrC1514_p4, RrC860_p1, RrC499_p4, RrC246_p5, RrC10689_p1, RrC7463_p1, RrC22974_p1, RrC3254_p2, RrC10626_p2,
RrC7852_p4, RrC286_p3, RrC421_p2, RrC3988_p1, RrC27608_p1, RrC2694_p1, RrC6968_p2, RrC680_p2, RrC18986_p1, RrC5253_p3, RrC15621_p2, RrC5283_p1, RrC3487_p2, RrC1370_p3, RrC918_p4, RrC18864_p1, RrC2626_p2, RrC17833_p1, RrC881_p3, RrC5861_p4, RrC652_p2, RrC6461_p1, RrC16910_p2, RrC8424_p1, RrC1549_p4,
RrC810_p2, RrC15257_p2, RrC3194_p3, RrC3866_p1, RrC10075_p1, RrC4547_p1, RrC44_p9, RrC2848_p4, RrC7334_p1, RrC1879_p3, RrC6315_p1, RrC8188_p2, RrC4505_p4, RrC1051_p2, RrC8252_p1, RrC3281_p2, RrC6734_p3, RrC6808_p4, RrC21783_p1, RrC16793_p1, RrC20115_p2, RrC9947_p2, RrC330_p2, RrC845_p2, RrC3376_p1,
RrC13205_p1, RrC19606_p1, RrC1402_p2, RrC13806_p1, RrC26179_p1, RrC502_p5, RrC21793_p1, RrC3813_p4, RrC7587_p2, RrC1922_p3, RrC1264_p1, RrC3633_p1, RrC12580_p2, RrC10108_p1, RrC4820_p1, RrC3518_p2, RrC546_p1, RrC8677_p1, RrC4032_p1, RrC14270_p1, RrC353_p4, RrC888_p3, RrC7364_p1, RrC18998_p1, RrC976_p2,
RrC3816_p3, RrC9106_p1, RrC4840_p2, RrC543_p3, RrC774_p4, RrC57167_p1, RrC12015_p2, RrC3825_p1, RrC22294_p1, RrC53119_p1, RrC19479_p1, RrC2630_p3, RrC1165_p5, RrC1535_p2, RrC7179_p2, RrC4491_p1, RrC1482_p3, RrC17280_p1, RrC1073_p1, RrC721_p2, RrC148_p1, RrC10347_p1, RrC203_p3, RrC12745_p1, RrC2013_p3,
RrC6857_p1, RrC2334_p3, RrC482_p4, RrC1036_p3, RrC34520_p1, RrC98_p1, RrC13165_p2, RrC3704_p3, RrC21753_p1, RrC10240_p1, RrC31125_p1, RrC3898_p2, RrC5127_p1, RrC321_p4, RrC9201_p2, RrC7_p13, RrC2726_p3, RrC5832_p2, RrC18675_p1, RrC14919_p1, RrC5370_p3, RrC6207_p1, RrC11794_p1, RrC1093_p1, RrC2360_p1,
RrC2068_p3, RrC12116_p2, RrC1650_p3, RrC653_p4, RrC2260_p4, RrC1528_p4, RrC2196_p2, RrC7430_p1, RrC23141_p1, RrC1126_p5, RrC18791_p1, RrC946_p5, RrC3945_p4, RrC16837_p2, RrC489_p5, RrC5753_p1, RrC6798_p3, RrC4317_p2, RrC20897_p1, RrC1440_p1, RrC2294_p1, RrC20745_p1, RrC542_p1, RrC807_p3, RrC944_p8
